# Retinol metabolism - Necator americanus (New World hookworm)
KEGG pathway nai00830
Organism: Necator americanus (New World hookworm) (Eukaryotes > Animals > other Ecdysozoa > Nematodes)
The steps and any description are KEGG's general ones. This genome's genes are matched to them by orthology.
Class: Metabolism > Metabolism of cofactors and vitamins

Reactions
* beta-Carotene => Retinal. beta-Carotene + Oxygen <=> 2 Retinal (R00032, EC 1.13.11.63). Catalysed by beta-carotene 15,15'-dioxygenase: NECAME_15663.
* Retinoate => all-trans-Retinoyl-beta-glucuronide. Retinoate + UDP-glucuronate <=> all-trans-Retinoyl-beta-glucuronide + UDP (R02902, EC 2.4.1.17). Catalysed by glucuronosyltransferase: NECAME_02825, NECAME_03574, NECAME_05315, NECAME_06384, NECAME_06387, NECAME_06393, NECAME_06490, NECAME_06610, NECAME_06984, NECAME_07324, NECAME_07325, NECAME_14980, NECAME_14981.
* 11-cis-Retinol => 11-cis-Retinyl palmitate. Palmitoyl-CoA + 11-cis-Retinol <=> CoA + 11-cis-Retinyl palmitate (R08381, EC 2.3.1.76). Catalysed by diacylglycerol O-acyltransferase 1: NECAME_15885.
* 9-cis-Retinol <=> 9-cis-Retinal. 9-cis-Retinol + NADP+ <=> 9-cis-Retinal + NADPH + H+ (R08383, EC 1.1.1.-). Catalysed by dehydrogenase/reductase SDR family member 4: NECAME_06678, NECAME_11972; retinol dehydrogenase 12: NECAME_09426, NECAME_11316.
* Retinol <=> Retinal. Retinol + NAD+ <=> Retinal + NADH + H+ (R02124, EC 1.1.1.1, 1.1.1.105). Catalysed by S-(hydroxymethyl)glutathione dehydrogenase / alcohol dehydrogenase: NECAME_14762; all-trans-retinol dehydrogenase (NAD+): NECAME_00963, NECAME_04279.
* Retinol => Retinyl ester. Acyl-CoA + Retinol <=> CoA + Retinyl ester (R02366, EC 2.3.1.76). Catalysed by diacylglycerol O-acyltransferase 1: NECAME_15885.
* Retinol <=> Retinyl palmitate. Palmitoyl-CoA + Retinol <=> CoA + Retinyl palmitate (R02367, EC 2.3.1.76). Catalysed by diacylglycerol O-acyltransferase 1: NECAME_15885.
* Retinol <=> Retinal. Retinol + NADP+ <=> Retinal + NADPH + H+ (R08379, EC 1.1.1.300). Catalysed by dehydrogenase/reductase SDR family member 4: NECAME_06678, NECAME_11972; retinol dehydrogenase 12: NECAME_09426, NECAME_11316.
